Pathway: Type I polyketide structures - Streptomyces durmitorensis
KEGG pathway sdur01052
Organism: Streptomyces durmitorensis (Prokaryotes > Bacteria > Actinomycetota > Streptomyces)
Genes are placed on KEGG's reference pathway by orthology. The organism may not use every step.
Class: Metabolism > Metabolism of terpenoids and polyketides

## Genes
- M4V62_43260: SDR family NAD(P)-dependent oxidoreductase [K16384]
